Exopolysaccharide biosynthesis - Corynebacterium hansenii
KEGG pathway chan00543
Organism: Corynebacterium hansenii (Prokaryotes > Bacteria > Actinomycetota > Corynebacterium)
The steps and any description are KEGG's general ones. This genome's genes are matched to them by orthology.
Class: Metabolism > Glycan biosynthesis and metabolism

## Genes
cysE (CHAN_11585): Serine acetyltransferase [K00640; EC 2.3.1.30]
wecA (CHAN_04725): Decaprenyl-phosphate N-acetylglucosaminephosphotransferase [K02851; EC 2.7.8.33, 2.7.8.35]
